A KEGG organism pathway
Organism: Serratia nematodiphila (Prokaryotes > Bacteria > Enterobacteria > Serratia)
Derived from the reference map by orthology, which does not show that the pathway is active here.

## Reaction sequence 1
Step 1: UDP-glucose => UDP-glucuronate. UDP-glucose + H2O + 2 NAD+ <=> UDP-glucuronate + 2 NADH + 2 H+ (R00286, EC 1.1.1.22). Catalysed by UDPglucose 6-dehydrogenase: NLX84_13700.
Step 2: UDP-glucuronate <=> UDP-D-galacturonate (R01385, EC 5.1.3.6). Catalysed by UDP-glucuronate 4-epimerase: NLX84_13695.

## Reaction sequence 2 (genes listed for only part of it)
Step 1: Ascorbate => L-Ascorbate 6-phosphate. Protein N(pi)-phospho-L-histidine + Ascorbate <=> Protein histidine + L-Ascorbate 6-phosphate (R07671, EC 2.7.1.194). Catalysed by ascorbate PTS system EIIA or EIIAB component: NLX84_17205; ascorbate PTS system EIIB component: NLX84_17200; ascorbate PTS system EIIC component: NLX84_17195.
Step 2: L-Ascorbate 6-phosphate => 3-Dehydro-L-gulonate 6-phosphate. Reaction R07677. No gene is listed for this step.
Step 3: 3-Dehydro-L-gulonate 6-phosphate => L-Xylulose 5-phosphate. 3-Dehydro-L-gulonate 6-phosphate + H+ <=> L-Xylulose 5-phosphate + CO2 (R07125, EC 4.1.1.85). Catalysed by 3-dehydro-L-gulonate-6-phosphate decarboxylase: ulaD (NLX84_20520).
Step 4: L-Xylulose 5-phosphate => L-Ribulose 5-phosphate. L-Ribulose 5-phosphate <=> L-Xylulose 5-phosphate (R03244, EC 5.1.3.22). Catalysed by L-ribulose-5-phosphate 3-epimerase: NLX84_16440, NLX84_20525.
Step 5: L-Ribulose 5-phosphate <=> D-Xylulose 5-phosphate (R05850, EC 5.1.3.4). Catalysed by L-ribulose-5-phosphate 4-epimerase: araD (NLX84_16435), araD (NLX84_20530).

## Further reactions
L-Gulonate <=> L-Gulono-1,4-lactone. L-Gulono-1,4-lactone + H2O <=> L-Gulonate (R02933, EC 3.1.1.17). Catalysed by gluconolactonase: NLX84_20495.
L-Galactose => L-Galactono-1,4-lactone. L-Galactose + NAD+ <=> L-Galactono-1,4-lactone + NADH + H+ (R07675, EC 1.1.1.122). Catalysed by D-threo-aldose 1-dehydrogenase: NLX84_23815.
2,5-Dioxopentanoate <=> 2-Oxoglutarate. 2,5-Dioxopentanoate + NADP+ + H2O <=> 2-Oxoglutarate + NADPH + H+ (R00264, EC 1.2.1.26). Catalysed by 2,5-dioxopentanoate dehydrogenase: NLX84_09020.
D-Galacturonate => D-Galactaro-1,5-lactone. D-Galacturonate + NAD+ <=> D-Galactaro-1,5-lactone + NADH + H+ (R10841, EC 1.1.1.203). Catalysed by uronate dehydrogenase: NLX84_00365.
3-Dehydro-L-gulonate <=> (4R,5S)-4,5,6-Trihydroxy-2,3-dioxohexanoate. 3-Dehydro-L-gulonate + NAD+ <=> (4R,5S)-4,5,6-Trihydroxy-2,3-dioxohexanoate + NADH + H+ (R02637, EC 1.1.1.130). Catalysed by 3-dehydro-L-gulonate 2-dehydrogenase: yiaK (NLX84_20500).
3-Dehydro-L-gulonate <=> (4R,5S)-4,5,6-Trihydroxy-2,3-dioxohexanoate. 3-Dehydro-L-gulonate + NADP+ <=> (4R,5S)-4,5,6-Trihydroxy-2,3-dioxohexanoate + NADPH + H+ (R02639, EC 1.1.1.130). Catalysed by 3-dehydro-L-gulonate 2-dehydrogenase: yiaK.
3-Dehydro-L-gulonate => 3-Dehydro-L-gulonate 6-phosphate. 3-Dehydro-L-gulonate + ATP <=> 3-Dehydro-L-gulonate 6-phosphate + ADP (R07127, EC 2.7.1.53). Catalysed by L-xylulokinase: NLX84_16445, NLX84_20515.

This pathway is Ascorbate and aldarate metabolism - Serratia nematodiphila.
KEGG pathway snem00053
Class: Metabolism > Carbohydrate metabolism

## Modules complete in this genome
UDP-GlcA/GalA biosynthesis, UDP-Glc => UDP-GlcA => UDP-GalA (M00999)
